Pyruvate metabolism in Neisseria polysaccharea
Subsystem of 489.7 (emmamglass/ProbioticsAndWomensHealth), a genome-scale metabolic model of Neisseria polysaccharea. It holds 11 reactions and 13 genes.
The model file names no subsystems; reactions are grouped by the subsystem or pathway that their identifiers have in BiGG, VMH, KEGG or MetaCyc, so a group may be only a fragment of its pathway.
The model names genes by KEGG entries, such as nme:NMB0671. These are probably homologs, not this organism's own genes.

1. 'malic' enzyme, EC 1.1.1.38, 1.1.1.39
   L-Malate + NAD <-> Pyruvate + NADH + CO2  (cytosol)
   Genes: nme:NMB0671

2. Aldehyde Dehydrogenase, EC 1.2.1.22, 1.2.1.23, 1.2.1.3
   H2O + NAD + 2-Oxopropanal <-> NADH + Pyruvate + 2 H+  (cytosol)
   Genes: nmp:NMBB_2252

3. D-Lactate Dehydrogenase, EC 1.1.1.28
   NAD + D-Lactate <-> NADH + Pyruvate + H+  (cytosol)
   Genes: ncz:NCTC10294_00563 or nmn:NMCC_1598

4. ATP:pyruvate, water phosphotransferase, EC 2.7.9.2
   H2O + ATP + Pyruvate -> Phosphate + AMP + Phosphoenolpyruvate + 3 H+  (cytosol)
   Genes: nmd:NMBG2136_0556

5. Phosphoenolpyruvate Carboxylase, EC 4.1.1.31
   H2O + CO2 + Phosphoenolpyruvate <-> Phosphate + Oxaloacetate + H+  (cytosol)
   Genes: nmw:NMAA_0094

6. (S)-Malate:(acceptor) oxidoreductase, EC 1.1.5.4
   FAD + L-Malate <-> Oxaloacetate + FADH2  (cytosol)
   Genes: nmp:NMBB_2410 or acti:UA75_05545

7. NTP:pyruvate O2-phosphotransferase, EC 2.7.1.40
   NTP + Pyruvate <-> NDP + Phosphoenolpyruvate + H+  (cytosol)
   Genes: nmp:NMBB_0098

8. L-Lactate Dehydrogenase (Ferricytochrome), EC 1.1.2.3
   2 Cytochrome c3+ + L-Lactate <-> Pyruvate + 2 H+ + 2 Cytochrome c2+  (cytosol)
   Genes: nla:NLA_12230

9. Glyoxalase Ii, EC 3.1.2.6
   (R)-S-Lactoylglutathione + H2O <-> GSH + D-Lactate + H+  (cytosol)
   Genes: nme:NMB2049 or nla:NLA_19390

10. (R)-S-Lactoylglutathione methylglyoxal-lyase (isomerizing), EC 4.4.1.5
   (R)-S-Lactoylglutathione <-> GSH + 2-Oxopropanal  (cytosol)
   Genes: nmc:NMC1830

11. (S)-lactaldehyde:NAD+ oxidoreductase, EC 1.2.1.-, 1.2.1.21, 1.2.1.22
   L-Lactaldehyde + H2O + NAD <-> L-Lactate + NADH + 2 H+  (cytosol)
   Genes: nmp:NMBB_2252